Transport in Listeria aquatica FSL S10 1188
Subsystem of EMBL GEMs Listeria aquatica FSL S10 1188, a genome-scale metabolic model of Listeria aquatica FSL S10 1188. It holds 66 reactions and 52 genes.
The model file names no subsystems; reactions are grouped by the subsystem or pathway that their identifiers have in BiGG, VMH, KEGG or MetaCyc, so a group may be only a fragment of its pathway.

- H+ [extracellular space] + 2 Hydroxymethyl phenol [extracellular space] ⇌ H+ [cytosol] + 2 Hydroxymethyl phenol [cytosol]. 2  hydroxymethyl phenol transport inout via proton symport, no gene assigned.
- H+ [extracellular space] + 2-Phosphoglycolate [extracellular space] ⇌ 2-Phosphoglycolate [cytosol] + H+ [cytosol]. 2 Phosphoglycolate transport inout via proton symport, no gene assigned.
- L Arabinitol [extracellular space] ⇌ L Arabinitol [cytosol]. L arabinitol transport via passive diffusion, no gene assigned.
- 4-Aminobenzoate [extracellular space] ⇌ 4-Aminobenzoate [cytosol]. 4 aminobenzoate extracellular to cytosol, no gene assigned.
- Phosphoenolpyruvate [cytosol] + N-Acetyl-D-glucosamine [extracellular space] → N-Acetyl-D-glucosamine 6-phosphate [cytosol] + Pyruvate [cytosol]. N-Acetyl-D-glucosamine transport via PEP:Pyr PTS, encoded by WP_036071672.1 and WP_036072019.1 and WP_036072022.1.
- Phosphoenolpyruvate [cytosol] + Arbutin [extracellular space] → Arbutin 6-phosphate [cytosol] + Pyruvate [cytosol]. Arbutin transport via PEPPyr PTS, encoded by WP_036072019.1 and WP_036072022.1 and WP_077913611.1.
- ATP [cytosol] + H2O [cytosol] + Butanesulfonate [extracellular space] → ADP [cytosol] + H+ [cytosol] + Phosphate [cytosol] + Butanesulfonate [cytosol]. Butanesulfonate transport via ABC system, no gene assigned.
- Calcium [cytosol] + H+ [extracellular space] ⇌ H+ [cytosol] + Calcium [extracellular space]. Calcium transport inout via proton antiporter, no gene assigned.
- ATP [cytosol] + Cadmium [cytosol] + H2O [cytosol] → ADP [cytosol] + H+ [cytosol] + Phosphate [cytosol] + Cadmium [extracellular space]. Cadmium transport out via ABC system (EC 3.6.3.46), encoded by WP_036070921.1.
- ATP [cytosol] + H2O [cytosol] + Cellulose (n=6 repeating units) [extracellular space] → ADP [cytosol] + H+ [cytosol] + Phosphate [cytosol] + Cellulose (n=6 repeating units) [cytosol]. Oligo-cellulose (6) transport via ABC system, no gene assigned.
- Phosphoenolpyruvate [cytosol] + Cellobiose [extracellular space] → Pyruvate [periplasm] + 6pgg c [cytosol]. Cellobiose transport via PEP:Pyr PTS, encoded by WP_036072966.1.
- ATP [cytosol] + H2O [cytosol] + Choline sulfate [extracellular space] → ADP [cytosol] + H+ [cytosol] + Phosphate [cytosol] + Choline sulfate [cytosol]. Choline sulfate transport in via ABC system, no gene assigned.
- H+ [cytosol] + 2 Chloride [extracellular space] ⇌ 2 Chloride [cytosol] + H+ [extracellular space]. Chloride transport via proton antiport (2:1) (periplasm), no gene assigned.
- Cytosine [extracellular space] + H+ [extracellular space] → Cytosine [cytosol] + H+ [cytosol]. Cytosine transport in via proton symport, encoded by WP_036072687.1.
- ATP [cytosol] + Cu2+ [cytosol] + H2O [cytosol] → ADP [cytosol] + H+ [cytosol] + Phosphate [cytosol] + Cu2+ [extracellular space]. Copper export via ATPase (EC 3.6.3.4), encoded by WP_036070643.1 or WP_036071428.1.
- D-Alanine [extracellular space] + H+ [extracellular space] ⇌ D-Alanine [cytosol] + H+ [cytosol]. D-alanine transport via proton symport, encoded by WP_036073850.1.
- Dodecanoate (n-C12:0) [periplasm] + H+ [periplasm] → Dodecanoate (n-C12:0) [cytosol] + H+ [cytosol]. Dodecanoate transport via proton symport, no gene assigned.
- ATP [cytosol] + H2O [cytosol] + Cys-Gly [extracellular space] → ADP [cytosol] + Cys-Gly [cytosol] + H+ [cytosol] + Phosphate [cytosol]. Dipeptide transport via ABC system  cgly, encoded by WP_036070620.1 and WP_036071093.1 and WP_036071095.1 and WP_036071097.1.
- H+ [extracellular space] + D-Serine [extracellular space] ⇌ H+ [cytosol] + D-Serine [cytosol]. D-serine transport via proton symport, encoded by WP_036073850.1.
- ATP [cytosol] + H2O [cytosol] + Fe2+ [extracellular space] → ADP [cytosol] + Fe2+ [cytosol] + H+ [cytosol] + Phosphate [cytosol]. Iron (II) transport via ABC system, encoded by WP_036073608.1 or WP_036074336.1.
- Fe3+ [extracellular space] → Fe3+ [cytosol]. Ferric iron uptake, plasma membrane, no gene assigned.
- H+ [extracellular space] + Folate [extracellular space] ⇌ H+ [cytosol] + Folate [cytosol]. Folate transport via proton simport, no gene assigned.
- Formate [extracellular space] + H+ [extracellular space] → Formate [cytosol] + H+ [cytosol]. Formate transport in via proton symport, encoded by WP_036072121.1.
- Phosphoenolpyruvate [cytosol] + D-Fructose [extracellular space] → D-Fructose 1-phosphate [cytosol] + Pyruvate [cytosol]. D-fructose transport via PEP:Pyr PTS, encoded by WP_036070354.1 or WP_036070627.1 or (WP_036070627.1 and WP_036072019.1 and WP_036072022.1).
- Phosphoenolpyruvate [cytosol] + D-Glucosamine [extracellular space] → D-Glucosamine 6-phosphate [cytosol] + Pyruvate [cytosol]. D-glucosamine transport via PEP:Pyr PTS, encoded by WP_036071675.1 and WP_036072019.1 and WP_036072022.1.
- H+ [extracellular space] + D Gluconate [extracellular space] → H+ [cytosol] + D Gluconate [cytosol]. D gluconate transport via proton symport, no gene assigned.
- Phosphoenolpyruvate [cytosol] + D-Glucose [extracellular space] → D-Glucose 6-phosphate [cytosol] + Pyruvate [cytosol]. D-glucose transport via PEP:Pyr PTS, encoded by WP_036071672.1 and WP_036072019.1 and WP_036072022.1.
- D-Glucuronate [extracellular space] + H+ [extracellular space] ⇌ D-Glucuronate [cytosol] + H+ [cytosol]. D-glucuronate transport via proton symport, reversible, no gene assigned.
- ATP [cytosol] + H2O [cytosol] + L-Glutamine [extracellular space] → ADP [cytosol] + L-Glutamine [cytosol] + H+ [cytosol] + Phosphate [cytosol]. L-glutamine transport via ABC system (EC 3.6.3.21), no gene assigned.
- ATP [cytosol] + H2O [cytosol] + L-Glutamate [extracellular space] → ADP [cytosol] + L-Glutamate [cytosol] + H+ [cytosol] + Phosphate [cytosol]. L-glutamate transport via ABC system (EC 3.6.3.21), encoded by WP_036071212.1 and WP_036071214.1.
- L-Glutamate [extracellular space] + Sodium [extracellular space] → L-Glutamate [cytosol] + Sodium [cytosol]. Na+/glutamate symport, encoded by WP_036071737.1.
- Glycerol 3-phosphate [extracellular space] + H+ [extracellular space] → Glycerol 3-phosphate [cytosol] + H+ [cytosol]. Glycerol 3 phosphate transport in via proton symport, encoded by WP_036072414.1.
- Glycine betaine [extracellular space] + H+ [extracellular space] ⇌ Glycine betaine [cytosol] + H+ [cytosol]. Glycine betaine transport via proton symport, reversible, encoded by WP_036072924.1.
- Glycerol [extracellular space] → Glycerol [cytosol]. Glycerol transport via uniport (facilitated diffusion), encoded by WP_036073602.1.
- H+ [periplasm] + Hexadecanoate (n-C16:0) [periplasm] → H+ [cytosol] + Hexadecanoate (n-C16:0) [cytosol]. Hexadecanoate transport via proton symport, encoded by WP_036073200.1.
- H+ [extracellular space] + Hydroquinone [extracellular space] ⇌ H+ [cytosol] + Hydroquinone [cytosol]. Hydroquinone transport inout via proton symport, no gene assigned.
- H+ [extracellular space] + Myo-Inositol [extracellular space] ⇌ H+ [cytosol] + Myo-Inositol [cytosol]. Inositol transport in via proton symport, encoded by WP_036072766.1 or WP_077913539.1.
- Potassium [extracellular space] → Potassium [cytosol]. Potassium transport via uniport (facilitated diffusion), encoded by WP_036071877.1.
- Phosphoenolpyruvate [cytosol] + Lactose [extracellular space] → Pyruvate [cytosol] + Lactose-6-phosphate [cytosol]. Lactose transport via PEP:Pyr PTS, no gene assigned.
- H+ [extracellular space] + L-Leucine [extracellular space] ⇌ H+ [cytosol] + L-Leucine [cytosol]. L leucine reversible transport via proton symport, no gene assigned.
- Phosphoenolpyruvate [cytosol] + D-Mannose [extracellular space] → D-Mannose 6-phosphate [cytosol] + Pyruvate [cytosol]. D-mannose transport via PEP:Pyr PTS, encoded by WP_036070342.1 or (WP_036070741.1 and WP_036072019.1 and WP_036072022.1).
- ATP [cytosol] + H2O [cytosol] + L methionine R oxide [extracellular space] → ADP [cytosol] + H+ [cytosol] + Phosphate [cytosol] + L methionine R oxide [cytosol]. L methionine R oxide transport via ABC system, no gene assigned.
- ATP [cytosol] + H2O [cytosol] + Magnesium [extracellular space] → ADP [cytosol] + H+ [cytosol] + Magnesium [cytosol] + Phosphate [cytosol]. Magnesium transport via ABC system (EC 3.6.3.2), encoded by WP_036070570.1.
- ATP [cytosol] + H2O [cytosol] + Mn2+ [extracellular space] → ADP [cytosol] + H+ [cytosol] + Mn2+ [cytosol] + Phosphate [cytosol]. Manganese transport via ABC system (EC 3.6.3.35), encoded by WP_036073696.1 and WP_077913608.1.
- H+ [extracellular space] + Mn2+ [extracellular space] → H+ [cytosol] + Mn2+ [cytosol]. Manganese transport in via proton symport, encoded by WP_036073659.1.
- Nitrite [cytosol] + H+ [extracellular space] → H+ [cytosol] + Nitrite [extracellular space]. Nitrite transport out via proton antiport, encoded by WP_036074345.1.
- H+ [extracellular space] + Nitrate [extracellular space] → H+ [cytosol] + Nitrate [cytosol]. Nitrate transport in via proton symport, encoded by WP_036074345.1.
- Nitrite [cytosol] + Nitrate [extracellular space] → Nitrate [cytosol] + Nitrite [extracellular space]. Nitrate transport in via nitrite antiport, encoded by WP_036074345.1.
- H+ [periplasm] + Octadecanoate (n-C18:0) [periplasm] → H+ [cytosol] + Octadecanoate (n-C18:0) [cytosol]. Octadecanoate transport via proton symport, no gene assigned.
- H+ [periplasm] + Octadecenoate (n-C18:1) [periplasm] → H+ [cytosol] + Octadecenoate (n-C18:1) [cytosol]. Octadecenoate transport via proton symport, no gene assigned.
- Phthiocerol dimycocerosate A (Mtb) [cytosol] → Phthiocerol dimycocerosate A (Mtb) [extracellular space]. Pdima translocase, no gene assigned.
- ATP [cytosol] + H2O [cytosol] + Phosphate [extracellular space] → ADP [cytosol] + H+ [cytosol] + 2 Phosphate [cytosol]. Phosphate transport via ABC system (EC 3.6.3.27), encoded by WP_036073287.1 or (WP_036073142.1 and WP_036073287.1 and WP_052008550.1 and WP_052008551.1).
- H+ [extracellular space] + Riboflavin [extracellular space] → H+ [cytosol] + Riboflavin [cytosol]. Riboflavin transport in via proton symport, encoded by WP_036071853.1.
- Phosphoenolpyruvate [cytosol] + Salicin [extracellular space] → Pyruvate [cytosol] + Salicin 6-phosphate [cytosol]. Salicin transport via PEP:Pyr PTS, encoded by WP_036072019.1 and WP_036072022.1 and WP_077913611.1.
- H+ [extracellular space] + L-Serine [extracellular space] ⇌ H+ [cytosol] + L-Serine [cytosol]. L serine reversible transport via proton symport, encoded by WP_036073850.1.
- ATP [cytosol] + H2O [cytosol] + Spermidine [extracellular space] → ADP [cytosol] + H+ [cytosol] + Phosphate [cytosol] + Spermidine [cytosol]. Spermidine transport via ABC system (EC 3.6.3.31), encoded by WP_036072442.1 and WP_036072444.1 and WP_036072446.1 and WP_036072448.1.
- Sulfur [extracellular space] ⇌ Sulfur [cytosol]. Sulfur diffusion, spontaneous (no gene).
- H+ [cytosol] + Succinate [cytosol] → H+ [extracellular space] + Succinate [extracellular space]. Succinate efflux via proton symport, encoded by WP_036071470.1.
- Phosphoenolpyruvate [cytosol] + Sucrose [extracellular space] → Pyruvate [cytosol] + Sucrose 6-phosphate [cytosol]. Sucrose transport via PEP:Pyr PTS, encoded by WP_036072019.1 and WP_036072022.1 and WP_036073945.1.
- H+ [extracellular space] + Thymine [extracellular space] ⇌ H+ [cytosol] + Thymine [cytosol]. Thymine transport inout via proton symport, no gene assigned.
- H+ [extracellular space] + L-Tryptophan [extracellular space] ⇌ H+ [cytosol] + L-Tryptophan [cytosol]. L tryptophan reversible transport via proton symport, no gene assigned.
- H+ [extracellular space] + Uracil [extracellular space] → H+ [cytosol] + Uracil [cytosol]. Uracil transport in via proton symport, encoded by WP_036071697.1.
- H+ [extracellular space] + L-Valine [extracellular space] ⇌ H+ [cytosol] + L-Valine [cytosol]. L valine reversible transport via proton symport, no gene assigned.
- ATP [cytosol] + H2O [cytosol] + Zinc [extracellular space] → ADP [cytosol] + H+ [cytosol] + Phosphate [cytosol] + Zinc [cytosol]. Zinc transport via ABC system (EC 3.6.3.5), encoded by WP_036073696.1 and WP_077913608.1.
- ATP [cytosol] + H2O [cytosol] + Co2+ [extracellular space] → ADP [cytosol] + Co2+ [cytosol] + H+ [cytosol] + Phosphate [cytosol]. Cobalt transport via ABC system, encoded by WP_036072824.1 and WP_036072899.1 and WP_036072942.1.
- Co2+ [cytosol] ⇌ Co2+ [extracellular space]. Cobalt (Co+2) transport via diffusion (extracellular to cytoplasm), no gene assigned.

Genes: WP_036071672.1, WP_036072019.1, WP_036072022.1, WP_077913611.1, WP_036070921.1, WP_036072966.1, WP_036072824.1, WP_036072899.1, WP_036072942.1, WP_036072687.1, WP_036070643.1, WP_036071428.1, WP_036073850.1, WP_036070620.1, WP_036071093.1, WP_036071095.1, WP_036071097.1, WP_036073608.1, WP_036074336.1, WP_036072121.1, WP_036070354.1, WP_036070627.1, WP_036071675.1, WP_036071212.1, WP_036071214.1, WP_036071737.1, WP_036072414.1, WP_036072924.1, WP_036073602.1, WP_036073200.1, WP_036072766.1, WP_077913539.1, WP_036071877.1, WP_036070342.1, WP_036070741.1, WP_036070570.1, WP_036073696.1, WP_077913608.1, WP_036073659.1, WP_036074345.1, WP_036073287.1, WP_036073142.1, WP_052008550.1, WP_052008551.1, WP_036071853.1, WP_036072442.1, WP_036072444.1, WP_036072446.1, WP_036072448.1, WP_036071470.1, WP_036073945.1, WP_036071697.1